L-arginine biosynthesis in Buchnera aphidicola (Stegophylla sp.)

Class: Amino-acid biosynthesis. Proteins placed by automatic annotation (unreviewed entries).

Sub-pathway: carbamoyl phosphate from bicarbonate
Step 1 of 1: carbamoyl-phosphate synthase (glutamine-hydrolyzing) (EC 6.3.5.5). Genes: carA (D9V79_00475, A0A4D6Y8L7)
  hydrogencarbonate + L-glutamine + 2 ATP + H2O = carbamoyl phosphate + L-glutamate + 2 ADP + phosphate + 2 H(+) [RHEA:18633]
  L-glutamine + H2O = L-glutamate + NH4(+) [RHEA:15889]
Step 1 of 1: carbamoyl-phosphate synthase (glutamine-hydrolyzing) (EC 6.3.5.5); carbamoyl-phosphate synthase (ammonia) (EC 6.3.4.16). Genes: carB (D9V79_00470, A0A4D6YMM9)
  hydrogencarbonate + L-glutamine + 2 ATP + H2O = carbamoyl phosphate + L-glutamate + 2 ADP + phosphate + 2 H(+) [RHEA:18633]
  hydrogencarbonate + NH4(+) + 2 ATP = carbamoyl phosphate + 2 ADP + phosphate + 2 H(+) [RHEA:18029]

Sub-pathway: L-arginine from L-ornithine and carbamoyl phosphate
Step 3 of 3: argininosuccinate lyase (EC 4.3.2.1). Genes: argH (D9V79_00205, A0A4D6YA14)
  2-(N(omega)-L-arginino)succinate = fumarate + L-arginine [RHEA:24020]

Not placed at a step:
Other members. Genes: D9V79_00200 (A0A4D6YBP3)
